Organism: Homo sapiens
Evidence: text mining, prediction, high-throughput screens or automatic expansion of pathway diagrams; not curated as such by hand

Text-mined or predicted regulation:
1. Transcription factors without a cited paper, each regulates transcription of [this gene product]: CEBPA, EGR1, FOS [PAZAR, DoRothEA confidence D]

Intercellular roles and location: intracellular

Target: CCDC81
Identifier: Q6ZN84
Protein name: Coiled-coil domain-containing protein 81